A KEGG organism pathway
Organism: Paracoccus versutus (Prokaryotes > Bacteria > Alphaproteobacteria > Paracoccus)
Derived from the reference map by orthology, which does not show that the pathway is active here.

Reaction sequence 1
Step 1: Propanoyl-CoA => (S)-Methylmalonyl-CoA. ATP + Propanoyl-CoA + HCO3- <=> ADP + Orthophosphate + (S)-Methylmalonyl-CoA (R01859, EC 6.4.1.3). Catalysed by propionyl-CoA carboxylase alpha subunit: E3U25_09185; propionyl-CoA carboxylase beta subunit: E3U25_09160; acetyl-CoA/propionyl-CoA/long-chain acyl-CoA carboxylase, biotin carboxylase, biotin carboxyl carrier protein: E3U25_19030.
Step 2: (S)-Methylmalonyl-CoA <=> (R)-Methylmalonyl-CoA. (R)-Methylmalonyl-CoA <=> (S)-Methylmalonyl-CoA (R02765, EC 5.1.99.1). Catalysed by methylmalonyl-CoA/ethylmalonyl-CoA epimerase: mce (E3U25_23165).
Step 3: (R)-Methylmalonyl-CoA <=> Succinyl-CoA (R00833, EC 5.4.99.2). Catalysed by methylmalonyl-CoA mutase: scpA (E3U25_09205).

Further reactions
- Propanoyl-CoA <=> Propenoyl-CoA. Electron-transferring flavoprotein + Propanoyl-CoA <=> Reduced electron-transferring flavoprotein + Propenoyl-CoA (R04432, EC 1.3.8.1). Catalysed by butyryl-CoA dehydrogenase: E3U25_00335, E3U25_10045.
- Propenoyl-CoA <=> 3-Hydroxypropionyl-CoA. 3-Hydroxypropionyl-CoA <=> Propenoyl-CoA + H2O (R03045, EC 4.2.1.17). Catalysed by enoyl-CoA hydratase: E3U25_00735; 3-hydroxyacyl-CoA dehydrogenase / enoyl-CoA hydratase / 3-hydroxybutyryl-CoA epimerase: E3U25_10225.
- 3-Oxopropanoate => Acetyl-CoA. 3-Oxopropanoate + CoA + NAD+ <=> Acetyl-CoA + CO2 + NADH + H+ (R00705, EC 1.2.1.18, 1.2.1.27). Catalysed by malonate-semialdehyde dehydrogenase (acetylating) / methylmalonate-semialdehyde dehydrogenase: E3U25_09865.
- 3-Oxopropanoate => Acetyl-CoA. 3-Oxopropanoate + CoA + NADP+ <=> Acetyl-CoA + CO2 + NADPH + H+ (R00706, EC 1.2.1.18). Catalysed by malonate-semialdehyde dehydrogenase (acetylating) / methylmalonate-semialdehyde dehydrogenase: E3U25_09865.
- (Z)-But-2-ene-1,2,3-tricarboxylate <=> (2S,3R)-3-Hydroxybutane-1,2,3-tricarboxylate. (2S,3R)-3-Hydroxybutane-1,2,3-tricarboxylate <=> (Z)-But-2-ene-1,2,3-tricarboxylate + H2O (R04425, EC 4.2.1.99). Catalysed by aconitate hydratase A / 2-methylisocitrate dehydratase: acnA (E3U25_04165).
- Propanoyl-CoA <=> Propionyladenylate. Propionyladenylate + CoA <=> AMP + Propanoyl-CoA (R00926, EC 6.2.1.1, 6.2.1.17). Catalysed by acetyl-CoA synthetase: E3U25_00290, E3U25_00350, acs (E3U25_07600), E3U25_08665, E3U25_10030, acs (E3U25_11375); propionyl-CoA synthetase: E3U25_22915.
- Propionyladenylate <=> Propanoate. ATP + Propanoate <=> Diphosphate + Propionyladenylate (R01354, EC 6.2.1.1, 6.2.1.17). Catalysed by acetyl-CoA synthetase: E3U25_00290, E3U25_00350, acs, E3U25_08665, E3U25_10030; propionyl-CoA synthetase: E3U25_22915.
- Propanoate <=> Propanoyl-CoA. ATP + Propanoate + CoA <=> ADP + Orthophosphate + Propanoyl-CoA (R00920, EC 6.2.1.13). Catalysed by acetate---CoA ligase (ADP-forming): E3U25_00670.
- Propanoyl phosphate <=> Propanoyl-CoA. Propanoyl-CoA + Orthophosphate <=> Propanoyl phosphate + CoA (R00921, EC 2.3.1.8). Catalysed by phosphate acetyltransferase: E3U25_07580, E3U25_10520, E3U25_15850.
- Enzyme N6-(dihydrolipoyl)lysine => Enzyme N6-(lipoyl)lysine. Enzyme N6-(dihydrolipoyl)lysine + NAD+ <=> Enzyme N6-(lipoyl)lysine + NADH + H+ (R07618, EC 1.8.1.4). Catalysed by dihydrolipoyl dehydrogenase: lpdA (E3U25_22125), lpdA (E3U25_22545).
- Propanoate <=> Propanoyl phosphate. ATP + Propanoate <=> ADP + Propanoyl phosphate (R01353, EC 2.7.2.1). Catalysed by acetate kinase: E3U25_07575.
- beta-Alanine <=> 3-Oxopropanoate. beta-Alanine + 2-Oxoglutarate <=> 3-Oxopropanoate + L-Glutamate (R00908, EC 2.6.1.19). Catalysed by 4-aminobutyrate aminotransferase: E3U25_17645.
- Acetyl-CoA => Malonyl-CoA. ATP + Acetyl-CoA + HCO3- <=> ADP + Orthophosphate + Malonyl-CoA (R00742, EC 6.4.1.2). Catalysed by acetyl-CoA carboxylase, biotin carboxylase subunit: accC (E3U25_02910), accC (E3U25_05885); acetyl-CoA carboxylase carboxyl transferase subunit alpha: E3U25_17650; acetyl-CoA carboxylase carboxyl transferase subunit beta: E3U25_23805; acetyl-CoA carboxylase biotin carboxyl carrier protein: E3U25_02915, accB (E3U25_05880); acetyl-CoA/propionyl-CoA/long-chain acyl-CoA carboxylase, biotin carboxylase, biotin carboxyl carrier protein: E3U25_19030.
- Malonyl-CoA => Acetyl-CoA. Malonyl-CoA <=> Acetyl-CoA + CO2 (R00233, EC 4.1.1.9). Catalysed by malonyl-CoA decarboxylase: E3U25_13830.
- (S)-Methylmalonate semialdehyde => Propanoyl-CoA. (S)-Methylmalonate semialdehyde + CoA + NAD+ <=> Propanoyl-CoA + CO2 + NADH + H+ (R00935, EC 1.2.1.27). Catalysed by malonate-semialdehyde dehydrogenase (acetylating) / methylmalonate-semialdehyde dehydrogenase: E3U25_09865.
- Succinate <=> Succinyl-CoA. ATP + Succinate + CoA <=> ADP + Orthophosphate + Succinyl-CoA (R00405, EC 6.2.1.5). Catalysed by succinyl-CoA synthetase alpha subunit: sucD (E3U25_22155); succinyl-CoA synthetase beta subunit: sucC (E3U25_22165).
- Glycerone phosphate => Methylglyoxal. Glycerone phosphate <=> Methylglyoxal + Orthophosphate (R01016, EC 4.2.3.3). Catalysed by methylglyoxal synthase: E3U25_15795.

This pathway is Propanoate metabolism - Paracoccus versutus.
KEGG pathway pver00640
Class: Metabolism > Carbohydrate metabolism

Modules complete in this genome
- Propanoyl-CoA metabolism, propanoyl-CoA => succinyl-CoA (M00741)
